Biosynthesis of type II polyketide backbone in Amycolatopsis palatopharyngis
Subsystem of 187982.4 (emmamglass/ProbioticsAndWomensHealth), a genome-scale metabolic model of Amycolatopsis palatopharyngis. It holds 5 reactions and 9 genes.
The model file names no subsystems; reactions are grouped by the subsystem or pathway that their identifiers have in BiGG, VMH, KEGG or MetaCyc, so a group may be only a fragment of its pathway.
Identifiers like ams:AMIS_50680 are KEGG genes, often of other species, which seem to stand in for this genome's matching genes.

- 7,9,12-Decaketide intermediate 4 + NADPH + H+ ⇌ 7,9,12-Decaketide intermediate 5 + NADP in the cytosol. R09264 (EC 1.1.1.-), encoded by ams:AMIS_50680.
- 7,9,12-Decaketide intermediate 1 + NADPH + H+ ⇌ 7,9,12-Decaketide intermediate 2 + NADP in the cytosol. R09263 (EC 1.1.1.-), encoded by ams:AMIS_50680.
- 3,5,7,9,11,13,15-Heptaoxo-hexadecanoyl-[acp] ⇌ 7,9,12-Octaketide intermediate 1 in the cytosol. R09259, encoded by ams:AMIS_50650 or spun:BFF78_19350 or ams:AMIS_50430 or spri:SPRI_0267 or svi:Svir_33710 or ag:AAG30201 or spri:SPRI_0265.
- 7,9,12-Octaketide intermediate 1 + NADPH + H+ ⇌ 7,9,12-Octaketide intermediate 2 + NADP in the cytosol. R09262 (EC 1.1.1.-), encoded by ams:AMIS_50680.
- 7,9,12-Octaketide intermediate 2 ⇌ 7,9,12-Octaketide intermediate 3 + 2 H2O in the cytosol. R09265 (EC 4.2.1.-), encoded by tfu:Tfu_1222.

Genes: ams:AMIS_50680, ams:AMIS_50650, spun:BFF78_19350, ams:AMIS_50430, spri:SPRI_0267, svi:Svir_33710, ag:AAG30201, spri:SPRI_0265, tfu:Tfu_1222